2-deoxy-D-ribose 1-phosphate degradation in Providencia rustigianii DSM 4541

Class: Carbohydrate degradation. Proteins placed by automatic annotation (unreviewed entries).

Sub-pathway: D-glyceraldehyde 3-phosphate and acetaldehyde from 2-deoxy-alpha-D-ribose 1-phosphate
Step 2 of 2: deoxyribose-phosphate aldolase (EC 4.1.2.4). Genes: deoC (PROVRUST_07895, D1P6H3), deoC (PROVRUST_07986, D1P6W6)
  2-deoxy-D-ribose 5-phosphate = D-glyceraldehyde 3-phosphate + acetaldehyde [RHEA:12821]
